Organism: Prochlorococcus marinus subsp. marinus str. CCMP1375. Proteins placed by automatic annotation (unreviewed entries).

Sub-pathway: FMN from riboflavin (ATP route)
Step 1 of 1: riboflavin kinase (EC 2.7.1.26); FAD synthase (EC 2.7.7.2). Genes: ribF (Pro_1347, Q7VAV6)
  riboflavin + ATP = FMN + ADP + H(+) [RHEA:14357]
  FMN + ATP + H(+) = FAD + diphosphate [RHEA:17237]

Pathway: FMN biosynthesis (cofactor biosynthesis) in Prochlorococcus marinus subsp. marinus str. CCMP1375.
